# Cellular respiration > oxidative phosphorylation > ATP synthase complex > peripheral MF1 subcomplex > subunit delta_

Organism: Actinidia chinensis
Source: MapMan bin assignment (PLAZA 5.0)

Genes assigned to this bin (2):
- Actinidia12630
- Actinidia30951

Identifier: 2.4.6.2.5
Parent bin: Cellular respiration > oxidative phosphorylation > ATP synthase complex > peripheral MF1 subcomplex
